Pathway: Cobalamin transport and metabolism - Myotis brandtii (Brandt's bat)
KEGG pathway myb04980
Organism: Myotis brandtii (Brandt's bat) (Eukaryotes > Animals > Mammals > Chiroptera)
Genes are placed on KEGG's reference pathway by orthology. The organism may not use every step.
Class: Organismal Systems > Digestive system

Interactions and regulation (reference wiring, genes placed by orthology):
* TCN1 binds Cyanocobalamin/Methylcobalamin/Cobamide coenzyme.
* ZNF143/ZNF76/102241674 [ZNF143_76] binds HCFC1.
* ZNF143/ZNF76/102241674 [ZNF143_76] is linked to THAP11 (relation type not given).
* HCFC1 induces expression of MMACHC.
* MMAB activates Cob(II)alamin by binding.
* Cobamide coenzyme activates MMUT.
* Cobamide coenzyme binds MMAA.
* MMAA binds MMUT.
* CBLIF binds Cyanocobalamin/Methylcobalamin/Cobamide coenzyme.
* TCN2 binds Cyanocobalamin/Methylcobalamin/Cobamide coenzyme.
* TCN2 binds CD320.
* CD320 binds TCN2.
* TCN2 dissociates from Cyanocobalamin/Methylcobalamin/Cobamide coenzyme.
* Hydroxocobalamin/Cyanocobalamin/Methylcobalamin activates MMACHC by binding.
* Cob(II)alamin binds MMADHC.
* Cob(II)alamin activates MMADHC by binding.
* MMADHC changes state to Cob(II)alamin.
* [Methionine synthase]-cob(II)alamin activates MTRR by binding.

Genes:
* MTR (102263870): 5-methyltetrahydrofolate-homocysteine methyltransferase [K00548; EC 2.1.1.13]
* MTRR (102241177): 5-methyltetrahydrofolate-homocysteine methyltransferase reductase [K00597; EC 1.16.1.8]
* MMAB (102248109): methylmalonic aciduria (cobalamin deficiency) cblB type [K00798; EC 2.5.1.17]
* MMUT (102251569): methylmalonyl-CoA mutase [K01847; EC 5.4.99.2]
* ABCD4 (102250705): ATP binding cassette subfamily D member 4 [K05678; EC 7.6.2.8]
* CD320 (102258242): CD320 molecule [K06734]
* MMAA (102239482): GTPase [K07588; EC 3.6.5.-]
* PRDX1 (102261140): peroxiredoxin 1 [K13279; EC 1.11.1.24]
* CBLIF (102241597): gastric intrinsic factor [K14615]
* LMBRD1 (102259427): LMBR1 domain containing 1 [K14617]
* MMACHC (102260677): methylmalonic aciduria (cobalamin deficiency) cblC type, with homocystinuria [K14618; EC 1.16.1.6, 2.5.1.151]
* TCN2 (102263411): transcobalamin-2 [K14619]
* HCFC1 (102258702): host cell factor C1 [K14966]
* 102241674: zinc finger protein 143 [K20828]
* ZNF143 (102243765): zinc finger protein 143 [K20828]
* ZNF76 (102252274): zinc finger protein 76 [K20828]
* THAP11 (102259732): THAP domain containing 11 [K23211]
* TCN1 (102243236): transcobalamin-1 [K25741]
* MMADHC (102257967): cobalamin trafficking protein CblD [K26006]
